Pyrimidine degradation in Bacteriovorax stolpii DSM 12778

Genome GCF_002872415.1 (Bdellovibrionota); 6 of 7 orthologous groups present.

- SsuD, Pyrimidine monooxygenase RutA (COG2141; EC 1.14.99.46): C0V70_RS02645 (WP_102242316.1, 322 aa), C0V70_RS05125 (WP_102242797.1, 331 aa)
- PncA, Ureidoacrylate amidohydrolase (COG1335; EC 3.5.1.110): C0V70_RS15815 (WP_102244835.1, 217 aa)
- RidA, Enamine deaminase RidA (COG0251; EC 3.5.99.10): C0V70_RS15630 (WP_102244799.1, 125 aa)
- NfnB, Malonic semialdehyde reductase (COG0778; EC 1.1.1.298): C0V70_RS07985 (WP_208107831.1, 264 aa), C0V70_RS09500 (WP_102243626.1, 216 aa), C0V70_RS15755 (WP_102244823.1, 260 aa)
- YdfG, 3-hydroxy acid dehydrogenase (COG4221; 1.1.1.298;EC 1.1.1.381): C0V70_RS11970 (WP_102244095.1, 250 aa)
- RutF, NADH-flavin reductase (COG1853; EC 1.5.1.42): C0V70_RS17085 (WP_102245078.1, 208 aa)
Not found in this genome: UraA (COG2233)
